Protein glycosylation in Pseudofrankia inefficax

Class: Protein modification. Proteins placed by automatic annotation (unreviewed entries).

Other members. Genes: FraEuI1c_0616 (E3JCJ8), FraEuI1c_0617 (E3JCJ9)
